Tetrahydrofolate interconversion in Cnuella takakiae

Class: One-carbon metabolism. Proteins placed by automatic annotation (unreviewed entries).

Member: glycine hydroxymethyltransferase (EC 2.1.2.1). Genes: glyA (SAMN05444008_1299, A0A1M5J9C9)
  (6R)-5,10-methylene-5,6,7,8-tetrahydrofolate + glycine + H2O = (6S)-5,6,7,8-tetrahydrofolate + L-serine [RHEA:15481]
Member: methylenetetrahydrofolate reductase (NADH) (EC 1.5.1.54); methylenetetrahydrofolate reductase [NAD(P)H] (EC 1.5.1.20). Genes: SAMN05444008_11763 (A0A1M5GU73)
  (6S)-5-methyl-5,6,7,8-tetrahydrofolate + NAD(+) = (6R)-5,10-methylene-5,6,7,8-tetrahydrofolate + NADH + H(+) [RHEA:19821]
Member: methylenetetrahydrofolate dehydrogenase (NADP(+)) (EC 1.5.1.5); methenyltetrahydrofolate cyclohydrolase (EC 3.5.4.9). Genes: folD (SAMN05444008_108194, A0A1M5C1K3)
  (6R)-5,10-methylene-5,6,7,8-tetrahydrofolate + NADP(+) = (6R)-5,10-methenyltetrahydrofolate + NADPH [RHEA:22812]
  (6R)-5,10-methenyltetrahydrofolate + H2O = (6R)-10-formyltetrahydrofolate + H(+) [RHEA:23700]
